Organism: Chlamydomonas reinhardtii
Source: MapMan bin assignment (PLAZA 5.0)

Genes assigned to this bin (1):
- CHLRE_06g253300v5 (uncharacterized protein)

MapMan bin: Protein homeostasis > ubiquitin-proteasome system > ubiquitin-fold protein deconjugation > RUB deconjugation > deneddylase activities > hydrolase (UCH1/2)
Identifier: 19.2.3.3.2.1
Parent bin: Protein homeostasis > ubiquitin-proteasome system > ubiquitin-fold protein deconjugation > RUB deconjugation > deneddylase activities
